Amino acid metabolism > biosynthesis > shikimate family > shikimate pathway > 3-deoxy-D-arabino-heptulosonate 7-phosphate (DAHP) synthase
Helianthus annuus, MapMan bin assignment (PLAZA 5.0)

Identifier: 4.1.5.1.1
Parent bin: Amino acid metabolism > biosynthesis > shikimate family > shikimate pathway

Genes assigned to this bin (8):
- HanXRQChr02g0031991
- HanXRQChr02g0045661
- HanXRQChr05g0145671
- HanXRQChr05g0145701
- HanXRQChr05g0149611
- HanXRQChr05g0163011
- HanXRQChr10g0278251
- HanXRQChr16g0514411
